Pyruvate oxidation in Magnetospirillum magneticum AMB-1

Genome GCF_000009985.1 (Alphaproteobacteria); 7 of 10 orthologous groups present.

- AcoB, Pyruvate/2-oxoglutarate/acetoin dehydrogenase complex, dehydrogenase (E1) component, beta subunit (COG0022; EC 1.2.4.1): AMB_RS00370 (WP_083763391.1, 654 aa), AMB_RS11710 (WP_011384714.1, 452 aa)
  N(6)-[(R)-lipoyl]-L-lysyl-[protein] + pyruvate + H(+) = N(6)-[(R)-S(8)-acetyldihydrolipoyl]-L-lysyl-[protein] + CO2
- AceF, Pyruvate/2-oxoglutarate dehydrogenase complex, dihydrolipoamide acyltransferase (E2) component (COG0508; EC 2.3.1.12): AMB_RS00375 (WP_011382521.1, 370 aa), AMB_RS11715 (WP_011384715.1, 427 aa), AMB_RS20045 (WP_011386316.1, 394 aa)
  N(6)-[(R)-dihydrolipoyl]-L-lysyl-[protein] + acetyl-CoA = N(6)-[(R)-S(8)-acetyldihydrolipoyl]-L-lysyl-[protein] + CoA
- PorA, Pyruvate:ferredoxin oxidoreductase or related 2-oxoacid:ferredoxin oxidoreductase, alpha subunit (COG0674; EC 1.2.7.1): AMB_RS08485 (WP_011384087.1, 405 aa), AMB_RS10035 (WP_011384393.1, 1198 aa), AMB_RS10840 (WP_083763501.1, 565 aa)
  2 oxidized [2Fe-2S]-[ferredoxin] + pyruvate + CoA = 2 reduced [2Fe-2S]-[ferredoxin] + acetyl-CoA + CO2 + H(+)
- PorB, Pyruvate:ferredoxin oxidoreductase or related 2-oxoacid:ferredoxin oxidoreductase, beta subunit (COG1013; EC 1.2.7.1): AMB_RS08495 (WP_011384089.1, 469 aa), AMB_RS10035 (WP_011384393.1, 1198 aa), AMB_RS10845 (WP_011384545.1, 279 aa)
  2 oxidized [2Fe-2S]-[ferredoxin] + pyruvate + CoA = 2 reduced [2Fe-2S]-[ferredoxin] + acetyl-CoA + CO2 + H(+)
- PorG, Pyruvate:ferredoxin oxidoreductase or related 2-oxoacid:ferredoxin oxidoreductase, gamma subunit (COG1014; EC 1.2.7.1): AMB_RS00915 (WP_011382627.1, 502 aa), AMB_RS08475 (WP_011384085.1, 190 aa), AMB_RS10035 (WP_011384393.1, 1198 aa), AMB_RS10840 (WP_083763501.1, 565 aa), AMB_RS16330 (WP_043744857.1, 206 aa)
  2 oxidized [2Fe-2S]-[ferredoxin] + pyruvate + CoA = 2 reduced [2Fe-2S]-[ferredoxin] + acetyl-CoA + CO2 + H(+)
- AcoA, TPP-dependent pyruvate or acetoin dehydrogenase subunit alpha (COG1071; EC 1.2.4.1): AMB_RS00370 (WP_083763391.1, 654 aa), AMB_RS11705 (WP_011384713.1, 332 aa)
  N(6)-[(R)-lipoyl]-L-lysyl-[protein] + pyruvate + H(+) = N(6)-[(R)-S(8)-acetyldihydrolipoyl]-L-lysyl-[protein] + CO2
- PorD, Pyruvate:ferredoxin oxidoreductase or related 2-oxoacid:ferredoxin oxidoreductase, delta subunit (COG1144; EC 1.2.7.1): AMB_RS08480 (WP_011384086.1, 89 aa), AMB_RS17075 (WP_011385735.1, 651 aa)
  2 oxidized [2Fe-2S]-[ferredoxin] + pyruvate + CoA = 2 reduced [2Fe-2S]-[ferredoxin] + acetyl-CoA + CO2 + H(+)
Not found in this genome: PflD (COG1882), AceE (COG2609), PDC1 (COG3961)
